Organism: Rattus norvegicus (translated from human by orthology)

Regulation collected from pathway and interaction resources:
- A0A8I6A2T9 acts on [this gene product] [DIP, IntAct, PhosphoSite, REACH, iPTMnet; PMID 17389360, 28007610]
- Signalling regulators without a cited paper, each acts on [this gene product]: Akt1 [iPTMnet]
- Zbtb17 induces transcription of [this gene product] [IntAct; PMID 26766587]
- Binding partners, no direction known: A0A8I5ZSN8 [HINT, HPRD, SPIKE; PMID 35102251, 16713569]; A0A8I6G9C1 [HPRD, SPIKE; PMID 16713569]; A6J680 [HPRD, Lit-BM-17; PMID 16248985, 19727227, 22412018]; Celf2 [HPRD, SPIKE; PMID 16713569]; Celf3 [HPRD, SPIKE; PMID 16713569]; D3ZCS3 [HPRD, Lit-BM-17, SPIKE; PMID 16713569, 23640898]; Ewsr1 [HPRD, SPIKE; PMID 16713569]; F8WG62 [HPRD, SPIKE; PMID 16713569]; LOC100359916 [HPRD, SPIKE; PMID 16713569]; Matr3 [HPRD, SPIKE; PMID 16713569]; Pabpc1 [HPRD, Lit-BM-17, SPIKE; PMID 10373504, 16713569]; Pcbp2 [AlzPathway, BioGRID, HPRD, Lit-BM-17, SPIKE; PMID 17900710, 19021541, 10373506, 16713569, 23640898]; Pdlim7 [HPRD, SPIKE; PMID 16713569]; Ptbp1 [HPRD, Lit-BM-17, SPIKE; PMID 16713569]; Puf60 [HPRD, Lit-BM-17, SPIKE; PMID 16713569]; Qki [HPRD, IntAct, Lit-BM-17, SPIKE; PMID 16713569]; Raly [HPRD, SPIKE; PMID 16713569]; Rbfox2 [HINT, HuRI; PMID 30217970]; Rbm11 [HPRD, SPIKE; PMID 16713569]; Rbm39 [DIP, HINT; PMID 17389360, 35271311]; Rbpms2 [HuRI, IntAct; PMID 32296183]; Snrpa [HuRI, IntAct; PMID 25416956, 31515488, 32296183]; Tcerg1 [HPRD, SPIKE; PMID 15456888, 16713569]; Tsc22d4 [HPRD, Lit-BM-17, SPIKE; PMID 16713569]; Ugp2 [HPRD, SPIKE; PMID 16713569]; Wbp11 [Lit-BM-17, SPIKE; PMID 16713569, 17145710]

Target: Pcbp1
Identifier: A0A8I6AH91